Organism: Maledivibacter halophilus. Proteins placed by automatic annotation (unreviewed entries).

Sub-pathway: UMP from uracil
Step 1 of 1: uracil phosphoribosyltransferase (EC 2.4.2.9). Genes: upp (SAMN02194393_01463, A0A1T5JYL7)
  UMP + diphosphate = 5-phospho-alpha-D-ribose 1-diphosphate + uracil [RHEA:13017]

Sub-pathway: UMP from uridine
Step 1 of 1: uridine/cytidine kinase (EC 2.7.1.48). Genes: udk (SAMN02194393_02282, A0A1T5L0Z6)
  uridine + ATP = UMP + ADP + H(+) [RHEA:16825]
  cytidine + ATP = CMP + ADP + H(+) [RHEA:24674]

Pathway: UMP biosynthesis via salvage pathway (pyrimidine metabolism) in Maledivibacter halophilus.
